Organism: Oryza sativa Japonica Group
Source: MapMan bin assignment (MapMan store resource 541)

Genes assigned to this bin (2):
- LOC4341618 (probable E3 ubiquitin ligase SUD1)
- LOC9272448 (probable E3 ubiquitin ligase SUD1)

MapMan bin: Protein homeostasis > ubiquitin-proteasome system > N-degron pathways > Ac/N-degron pathway > Doa10 E3 ubiquitin ligase complex > E3 ubiquitin ligase component Doa10
Identifier: 19.2.1.1.1.1
Parent bin: Protein homeostasis > ubiquitin-proteasome system > N-degron pathways > Ac/N-degron pathway > Doa10 E3 ubiquitin ligase complex
